# Chromatin organisation > nucleosome remodeling > other chromatin remodeling activities > SSO1653-like group > chromatin remodeling factor (SHPRH)

Organism: Phyllostachys edulis
Source: MapMan bin assignment (PLAZA 5.0)

Genes assigned to this bin (2):
- PH02Gene21051
- PH02Gene27616

Identifier: 12.4.8.2.1
Parent bin: Chromatin organisation > nucleosome remodeling > other chromatin remodeling activities > SSO1653-like group
